A KEGG organism pathway
Organism: Sphingomonas radiodurans (Prokaryotes > Bacteria > Alphaproteobacteria > Sphingomonas)
Derived from the reference map by orthology, which does not show that the pathway is active here.

## Reaction sequence 1
(1) L-Glutamate => N-Acetyl-L-glutamate. Acetyl-CoA + L-Glutamate <=> CoA + N-Acetyl-L-glutamate (R00259, EC 2.3.1.1). Catalysed by glutamate N-acetyltransferase / amino-acid N-acetyltransferase: argJ (LLW23_00300).
(2) N-Acetyl-L-glutamate => N-Acetyl-L-glutamate 5-phosphate. ATP + N-Acetyl-L-glutamate <=> ADP + N-Acetyl-L-glutamate 5-phosphate (R02649, EC 2.7.2.8). Catalysed by acetylglutamate kinase: argB (LLW23_09885).
(3) N-Acetyl-L-glutamate 5-phosphate => N-Acetyl-L-glutamate 5-semialdehyde. N-Acetyl-L-glutamate 5-semialdehyde + Orthophosphate + NADP+ <=> N-Acetyl-L-glutamate 5-phosphate + NADPH + H+ (R03443, EC 1.2.1.38). Catalysed by N-acetyl-gamma-glutamyl-phosphate reductase: argC (LLW23_16735).
(4) N-Acetyl-L-glutamate 5-semialdehyde => N-Acetylornithine. N-Acetylornithine + 2-Oxoglutarate <=> N-Acetyl-L-glutamate 5-semialdehyde + L-Glutamate (R02283, EC 2.6.1.11). Catalysed by acetylornithine/N-succinyldiaminopimelate aminotransferase: LLW23_01115.
(5) N-Acetylornithine <=> L-Ornithine. N-Acetylornithine + L-Glutamate <=> L-Ornithine + N-Acetyl-L-glutamate (R02282, EC 2.3.1.35). Catalysed by glutamate N-acetyltransferase / amino-acid N-acetyltransferase: argJ.

## Reaction sequence 2
(1) Carbamoyl phosphate + L-Ornithine => L-Citrulline. Carbamoyl phosphate + L-Ornithine <=> Orthophosphate + L-Citrulline (R01398, EC 2.1.3.3). Catalysed by ornithine carbamoyltransferase: argF (LLW23_01105).
(2) L-Citrulline + L-Aspartate => N-(L-Arginino)succinate. ATP + L-Citrulline + L-Aspartate <=> AMP + Diphosphate + N-(L-Arginino)succinate (R01954, EC 6.3.4.5). Catalysed by argininosuccinate synthase: LLW23_11625.
(3) N-(L-Arginino)succinate => L-Arginine + Fumarate. N-(L-Arginino)succinate <=> Fumarate + L-Arginine (R01086, EC 4.3.2.1). Catalysed by argininosuccinate lyase: argH (LLW23_12775).

## Reaction sequence 3 (genes listed for only part of it)
(1) Ammonia => L-Glutamine. ATP + L-Glutamate + Ammonia <=> ADP + Orthophosphate + L-Glutamine (R00253, EC 6.3.1.2). Catalysed by glutamine synthetase: glnA (LLW23_04045).
(2) L-Glutamine => Carbamoyl phosphate. 2 ATP + L-Glutamine + HCO3- + H2O <=> 2 ADP + Orthophosphate + L-Glutamate + Carbamoyl phosphate (R00575, EC 6.3.5.5). Catalysed by carbamoyl-phosphate synthase large subunit: carB (LLW23_03275); carbamoyl-phosphate synthase small subunit: carA (LLW23_03285).
(3) Carbamoyl phosphate => L-Citrulline. Reaction R01398 (argF), as in step 1 of reaction sequence 2.
(4) L-Citrulline => N-(L-Arginino)succinate. Reaction R01954 (LLW23_11625), as in step 2 of reaction sequence 2.
(5) N-(L-Arginino)succinate => L-Arginine. Reaction R01086 (argH), as in step 3 of reaction sequence 2.
(6) L-Arginine => CO2 + Ammonia. Reaction R13308. No gene is listed for this step.

## Further reactions
  L-Glutamate <=> Ammonia. L-Glutamate + NAD+ + H2O <=> 2-Oxoglutarate + Ammonia + NADH + H+ (R00243, EC 1.4.1.2). Catalysed by glutamate dehydrogenase: LLW23_10455.
  L-Glutamine => Ammonia. L-Glutamine + H2O <=> L-Glutamate + Ammonia (R00256, EC 3.5.1.2, 6.3.5.5). Catalysed by glutaminase: glsA (LLW23_09665); carbamoyl-phosphate synthase large subunit: carB; carbamoyl-phosphate synthase small subunit: carA; phosphoribosylformylglycinamidine synthase subunit PurQ / glutaminase: purQ (LLW23_01550).
  Urea-1-carboxylate => CO2. Urea-1-carboxylate + H2O <=> 2 CO2 + 2 Ammonia (R00005, EC 3.5.1.54). Catalysed by allophanate hydrolase: LLW23_15845.
  2-Oxoglutarate => L-Glutamate. L-Aspartate + 2-Oxoglutarate <=> Oxaloacetate + L-Glutamate (R00355, EC 2.6.1.1). Catalysed by aspartate aminotransferase: LLW23_10135.

Name of this pathway: Arginine biosynthesis - Sphingomonas radiodurans
KEGG pathway srad00220
Class: Metabolism > Amino acid metabolism

## Modules complete in this genome
  Ornithine biosynthesis, glutamate => ornithine (M00028)
  Arginine biosynthesis, ornithine => arginine (M00844)
